# Photosynthesis > photophosphorylation > photosystem II > photosynthetic acclimation > non-photochemical quenching (NPQ) > qE/qZ-type quenching > xanthophyll cycle > violaxanthin de-epoxidase (VDE)

Organism: Aquilegia oxysepala
Source: MapMan bin assignment (PLAZA 5.0)

Genes assigned to this bin (1):
- Aqoxy2G03898

Identifier: 1.1.1.5.3.1.2.1
Parent bin: Photosynthesis > photophosphorylation > photosystem II > photosynthetic acclimation > non-photochemical quenching (NPQ) > qE/qZ-type quenching > xanthophyll cycle
